Organism: Pneumocystis carinii B80. Proteins placed by automatic annotation (unreviewed entries).

Sub-pathway: S-adenosyl-L-methionine from L-methionine
Step 1 of 1: methionine adenosyltransferase (EC 2.5.1.6). Genes: T552_02499 (A0A0W4ZF51)
  L-methionine + ATP + H2O = S-adenosyl-L-methionine + phosphate + diphosphate [RHEA:21080]

Pathway: S-adenosyl-L-methionine biosynthesis (amino-acid biosynthesis) in Pneumocystis carinii B80.
